Organism: Magnetospirillum gryphiswaldense MSR-1. Proteins placed by automatic annotation (unreviewed entries).

Sub-pathway: cob(II)yrinate a,c-diamide from sirohydrochlorin (anaerobic route)
Step 6 of 10: cobalt-precorrin-5B (C(1))-methyltransferase (EC 2.1.1.195). Genes: cbiD (MGMSRv2__2799, V6F3H9)
  Co-precorrin-5B + S-adenosyl-L-methionine = Co-precorrin-6A + S-adenosyl-L-homocysteine [RHEA:26285]
Step 10 of 10: cobyrinate a,c-diamide synthase (glutamine-hydrolyzing) (EC 6.3.5.11). Genes: cobB (MGMSRv2__4059, V6F757), cobB (MGMSRv2__3223, V6F7H2)
  cob(II)yrinate + 2 L-glutamine + 2 ATP + 2 H2O = cob(II)yrinate a,c diamide + 2 L-glutamate + 2 ADP + 2 phosphate + 2 H(+) [RHEA:26289]

Sub-pathway: adenosylcobalamin from cob(II)yrinate a,c-diamide
Step 2 of 7: corrinoid adenosyltransferase (EC 2.5.1.17). Genes: yvqK (MGMSRv2__3945, V6F6L2), cobO (MGMSRv2__3236, V6F814)
  2 cob(II)yrinate a,c diamide + reduced [electron-transfer flavoprotein] + 2 ATP = 2 adenosylcob(III)yrinate a,c-diamide + 2 triphosphate + oxidized [electron-transfer flavoprotein] + 3 H(+) [RHEA:11528]
  2 cob(II)alamin + reduced [electron-transfer flavoprotein] + 2 ATP = 2 adenosylcob(III)alamin + 2 triphosphate + oxidized [electron-transfer flavoprotein] + 3 H(+) [RHEA:28671]
Step 5 of 7: adenosylcobinamide-phosphate guanylyltransferase (EC 2.7.7.62); adenosylcobinamide kinase (EC 2.7.1.156). Genes: cobU (MGMSRv2__0900, V6EXX6)
  adenosylcob(III)inamide phosphate + GTP + H(+) = adenosylcob(III)inamide-GDP + diphosphate [RHEA:22712]
  adenosylcob(III)inamide + GTP = adenosylcob(III)inamide phosphate + GDP + H(+) [RHEA:15765]
  adenosylcob(III)inamide + ATP = adenosylcob(III)inamide phosphate + ADP + H(+) [RHEA:15769]
Step 7 of 7: adenosylcobinamide-GDP ribazoletransferase (EC 2.7.8.26). Genes: cobS (MGMSRv2__3513, V6F878)
  alpha-ribazole 5'-phosphate + adenosylcob(III)inamide-GDP = adenosylcob(III)alamin 5'-phosphate + GMP + H(+) [RHEA:23560]
  alpha-ribazole + adenosylcob(III)inamide-GDP = adenosylcob(III)alamin + GMP + H(+) [RHEA:16049]

Not placed at a step:
Member: threonine-phosphate decarboxylase (EC 4.1.1.81). Genes: cobC (MGMSRv2__0139, V6EVZ7)
  O-phospho-L-threonine + H(+) = (R)-1-aminopropan-2-yl phosphate + CO2 [RHEA:11492]
Other members. Genes: cbiM (MGMSRv2__1775, V6F0F3), cbiN (MGMSRv2__1774, V6F0K0), cobL (MGMSRv2__3230, V6F4J7), cobI (MGMSRv2__3229, V6F4R2), cobQ (MGMSRv2__3234, V6F4R7), cobM (MGMSRv2__3227, V6F4Z0), cobK (MGMSRv2__2798, V6F682), cobJ (MGMSRv2__3228, V6F7H7), cobD (MGMSRv2__3233, V6F7I2), MGMSRv2__3231 (V6F811)

Pathway: adenosylcobalamin biosynthesis (cofactor biosynthesis) in Magnetospirillum gryphiswaldense MSR-1.
